A KEGG organism pathway
Organism: Aciduricibacillus chroicocephali (Prokaryotes > Bacteria > Bacilli > Aciduricibacillus)
Projected from a reference pathway through KEGG orthologs, so not all of it need apply to this organism.
Only part of this genome's gene assignments is listed here.

[Reaction sequence 1]
Step 1: L-Glutamyl-tRNA(Glu) => (S)-4-Amino-5-oxopentanoate. L-Glutamyl-tRNA(Glu) + NADPH + H+ <=> (S)-4-Amino-5-oxopentanoate + tRNA(Glu) + NADP+ (R04109, EC 1.2.1.70). Catalysed by glutamyl-tRNA reductase: hemA (QR721_08585).
Step 2: (S)-4-Amino-5-oxopentanoate => 5-Aminolevulinate. 5-Aminolevulinate <=> (S)-4-Amino-5-oxopentanoate (R02272, EC 5.4.3.8). Catalysed by glutamate-1-semialdehyde 2,1-aminomutase: QR721_04175, hemL (QR721_08565).
Step 3: 5-Aminolevulinate => Porphobilinogen. 2 5-Aminolevulinate <=> Porphobilinogen + 2 H2O (R00036, EC 4.2.1.24). Catalysed by porphobilinogen synthase: hemB (QR721_08570).
Step 4: Porphobilinogen => Hydroxymethylbilane. 4 Porphobilinogen + H2O <=> Hydroxymethylbilane + 4 Ammonia (R00084, EC 2.5.1.61). Catalysed by hydroxymethylbilane synthase: hemC (QR721_08580).
Step 5: Hydroxymethylbilane => Uroporphyrinogen III. Hydroxymethylbilane <=> Uroporphyrinogen III + H2O (R03165, EC 4.2.1.75). Catalysed by uroporphyrinogen-III synthase: QR721_08575.
Step 6: Uroporphyrinogen III => Coproporphyrinogen III. Uroporphyrinogen III <=> Coproporphyrinogen III + 4 CO2 (R03197, EC 4.1.1.37). Catalysed by uroporphyrinogen decarboxylase: hemE (QR721_04710).
Step 7: Coproporphyrinogen III => Coproporphyrin III. Coproporphyrinogen III + 3 Oxygen <=> Coproporphyrin III + 3 Hydrogen peroxide (R04178, EC 1.3.3.15). Catalysed by protoporphyrinogen/coproporphyrinogen III oxidase: hemY (QR721_04720).
Step 8: Coproporphyrin III => Fe-coproporphyrin III. Fe-coproporphyrin III + 2 H+ <=> Coproporphyrin III + Fe2+ (R11329, EC 4.99.1.9). Catalysed by protoporphyrin/coproporphyrin ferrochelatase: hemH (QR721_04715), QR721_10380.
Step 9: Fe-coproporphyrin III => Heme. Fe-coproporphyrin III + 2 Hydrogen peroxide <=> Heme + 2 CO2 + 4 H2O (R11522, EC 1.3.98.5). Catalysed by hydrogen peroxide-dependent heme synthase: QR721_11455.

[Reaction sequence 2]
Step 1: L-Glutamyl-tRNA(Glu) => (S)-4-Amino-5-oxopentanoate. Reaction R04109 (hemA), as in step 1 of reaction sequence 1.
Step 2: (S)-4-Amino-5-oxopentanoate => 5-Aminolevulinate. Reaction R02272 (QR721_04175, hemL), as in step 2 of reaction sequence 1.
Step 3: 5-Aminolevulinate => Porphobilinogen. Reaction R00036 (hemB), as in step 3 of reaction sequence 1.
Step 4: Porphobilinogen => Hydroxymethylbilane. Reaction R00084 (hemC), as in step 4 of reaction sequence 1.
Step 5: Hydroxymethylbilane => Uroporphyrinogen III. Reaction R03165 (QR721_08575), as in step 5 of reaction sequence 1.
Step 6: Uroporphyrinogen III => Precorrin 2. 2 S-Adenosyl-L-methionine + Uroporphyrinogen III <=> 2 S-Adenosyl-L-homocysteine + Precorrin 2 (R03194, EC 2.1.1.107). Catalysed by uroporphyrin-III C-methyltransferase: cobA (QR721_02080).
Step 7: Precorrin 2 => Sirohydrochlorin. Precorrin 2 + NAD+ <=> Sirohydrochlorin + NADH + H+ (R03947, EC 1.3.1.76). Catalysed by precorrin-2 dehydrogenase: QR721_02090.
Step 8: Sirohydrochlorin => Siroheme. Siroheme + 2 H+ <=> Fe2+ + Sirohydrochlorin (R02864, EC 4.99.1.4). Catalysed by sirohydrochlorin ferrochelatase: QR721_02085.

[Reaction sequence 3 (genes listed for only part of it)]
Step 1: L-Glutamate => L-Glutamyl-tRNA(Glu). Reaction R05578.
Step 2: L-Glutamyl-tRNA(Glu) => (S)-4-Amino-5-oxopentanoate. Reaction R04109 (hemA), as in step 1 of reaction sequence 1.
Step 3: (S)-4-Amino-5-oxopentanoate => 5-Aminolevulinate. Reaction R02272 (QR721_04175, hemL), as in step 2 of reaction sequence 1.
Step 4: 5-Aminolevulinate => Porphobilinogen. Reaction R00036 (hemB), as in step 3 of reaction sequence 1.
Step 5: Porphobilinogen => Hydroxymethylbilane. Reaction R00084 (hemC), as in step 4 of reaction sequence 1.
Step 6: Hydroxymethylbilane => Uroporphyrinogen III. Reaction R03165 (QR721_08575), as in step 5 of reaction sequence 1.
Step 7: Uroporphyrinogen III => Coproporphyrinogen III. Reaction R03197 (hemE), as in step 6 of reaction sequence 1.
Step 8: Coproporphyrinogen III => Protoporphyrinogen IX. Reaction R03220 or R06895.
Step 9: Protoporphyrinogen IX => Protoporphyrin. Protoporphyrinogen IX + 3 Oxygen <=> Protoporphyrin + 3 Hydrogen peroxide (R03222, EC 1.3.3.4). Catalysed by protoporphyrinogen/coproporphyrinogen III oxidase: hemY.
Step 10: Protoporphyrin => Heme. Protoporphyrin + Fe2+ <=> Heme + 2 H+ (R00310, EC 4.98.1.1). Catalysed by protoporphyrin/coproporphyrin ferrochelatase: hemH, QR721_10380.

[Further reactions]
* Cob(II)yrinate a,c diamide => Adenosyl cobyrinate a,c diamide. 2 ATP + 2 Cob(II)yrinate a,c diamide + [Reduced NADPH---hemoprotein reductase] <=> 2 Triphosphate + 2 Adenosyl cobyrinate a,c diamide + [Oxidized NADPH---hemoprotein reductase] (R12184, EC 2.5.1.17). Catalysed by cob(I)alamin adenosyltransferase: QR721_10400.
* Cob(I)yrinate a,c diamide => Adenosyl cobyrinate a,c diamide. Cob(I)yrinate a,c diamide + ATP <=> Adenosyl cobyrinate a,c diamide + Triphosphate (R05220, EC 2.5.1.17). Catalysed by cob(I)alamin adenosyltransferase: QR721_10400.
* Uroporphyrinogen I => Coproporphyrinogen I. Uroporphyrinogen I <=> Coproporphyrinogen I + 4 CO2 (R04972, EC 4.1.1.37). Catalysed by uroporphyrinogen decarboxylase: hemE.
* Fe2+ => Fe3+. Oxygen + 4 Fe2+ + 4 H+ <=> 4 Fe3+ + 2 H2O (R00078, EC 1.16.3.1). Catalysed by bacterioferritin: QR721_04680.
* Heme => Heme O. Heme + H2O + trans,trans-Farnesyl diphosphate <=> Heme O + Diphosphate (R07411, EC 2.5.1.141). Catalysed by heme o synthase: cyoE (QR721_05450), cyoE (QR721_05570).
* Heme O => Heme A. Heme O + H2O + 2 Acceptor <=> Heme A + 2 Reduced acceptor (R07412, EC 1.17.99.9). Catalysed by heme a synthase: QR721_05445.
* Cob(I)alamin => Cobamide coenzyme. ATP + Cob(I)alamin <=> Triphosphate + Cobamide coenzyme (R01492, EC 2.5.1.17). Catalysed by cob(I)alamin adenosyltransferase: QR721_10400.
* Cobinamide => Adenosyl cobinamide. ATP + Cobinamide <=> Triphosphate + Adenosyl cobinamide (R07268, EC 2.5.1.17). Catalysed by cob(I)alamin adenosyltransferase: QR721_10400.

Name of this pathway: Porphyrin metabolism - Aciduricibacillus chroicocephali
KEGG pathway achp00860
Class: Metabolism > Metabolism of cofactors and vitamins

[Modules complete in this genome]
* Siroheme biosynthesis, glutamyl-tRNA => siroheme (M00846)
* Heme biosynthesis, bacteria, glutamyl-tRNA => coproporphyrin III => heme (M00926)
